D-ribose degradation in Anopheles coluzzii

Class: Carbohydrate metabolism. Proteins placed by automatic annotation (unreviewed entries).

Sub-pathway: D-ribose 5-phosphate from beta-D-ribopyranose
Step 2 of 2: ribokinase (EC 2.7.1.15). Genes: ACON002608 (A0A6E8VBB9)
  D-ribose + ATP = D-ribose 5-phosphate + ADP + H(+) [RHEA:13697]
